XMP biosynthesis via de novo pathway in Marinomonas fungiae

Class: Purine metabolism. Proteins placed by automatic annotation (unreviewed entries).

Sub-pathway: XMP from IMP
Step 1 of 1: IMP dehydrogenase (EC 1.1.1.205). Genes: guaB (Ga0061065_11826, A0A0K6ITL8)
  IMP + NAD(+) + H2O = XMP + NADH + H(+) [RHEA:11708]
